One CAZy family.
Activities in Family: Oxidoreductases (EC 1.-.-.-);

Characterized enzymes:
pyrroloquinoline quinone-dependent oxidoreductase / PQQ-dependent sugar dehydrogenase (CcSDH), EC 1.-.-.- - Coprinopsis cinerea 5338; GenBank BAP91034.1; UniProt A0A0A8IDB7

Together, these records describe Auxiliary Activity family AA12.